Organism: Capsella grandiflora
Source: PlantRegMap
Method: promoter scan with the factor's binding motif, no further support

Genes with the motif in their promoter (1161):
Cagra.0001s0009, Cagra.0001s0012, Cagra.0003s0010, Cagra.0003s0039, Cagra.0007s0031, Cagra.0007s0060, Cagra.0007s0070, Cagra.0007s0071, Cagra.0016s0005, Cagra.0026s0003, Cagra.0026s0065, Cagra.0026s0071, Cagra.0026s0073, Cagra.0043s0005, Cagra.0043s0014, Cagra.0043s0025, Cagra.0050s0004, Cagra.0050s0010, Cagra.0050s0011, Cagra.0050s0024, Cagra.0050s0032, Cagra.0050s0036, Cagra.0050s0055, Cagra.0050s0057, Cagra.0050s0073,
Cagra.0050s0083, Cagra.0050s0115, Cagra.0050s0116, Cagra.0056s0001, Cagra.0056s0012, Cagra.0056s0028, Cagra.0062s0029, Cagra.0064s0002, Cagra.0076s0003, Cagra.0084s0042, Cagra.0084s0056, Cagra.0084s0067, Cagra.0084s0072, Cagra.0084s0073, Cagra.0086s0029, Cagra.0086s0040, Cagra.0086s0058, Cagra.0094s0004, Cagra.0094s0040, Cagra.0096s0008, Cagra.0096s0014, Cagra.0096s0026, Cagra.0096s0045, Cagra.0096s0062, Cagra.0096s0075,
Cagra.0096s0076, Cagra.0096s0077, Cagra.0096s0082, Cagra.0096s0089, Cagra.0096s0090, Cagra.0114s0012, Cagra.0114s0016, Cagra.0114s0028, Cagra.0114s0038, Cagra.0114s0051, Cagra.0114s0060, Cagra.0133s0009, Cagra.0133s0035, Cagra.0133s0057, Cagra.0133s0061, Cagra.0133s0062, Cagra.0133s0123, Cagra.0133s0127, Cagra.0147s0037, Cagra.0147s0059, Cagra.0147s0071, Cagra.0149s0003, Cagra.0154s0002, Cagra.0154s0008, Cagra.0154s0009,
Cagra.0154s0016, Cagra.0154s0036, Cagra.0157s0002, Cagra.0157s0007, Cagra.0157s0008, Cagra.0157s0012, Cagra.0157s0013, Cagra.0159s0003, Cagra.0159s0004, Cagra.0160s0005, Cagra.0173s0011, Cagra.0187s0001, Cagra.0202s0033, Cagra.0202s0057, Cagra.0205s0006, Cagra.0228s0040, Cagra.0228s0047, Cagra.0228s0067, Cagra.0239s0012, Cagra.0239s0013, Cagra.0239s0016, Cagra.0239s0050, Cagra.0239s0071, Cagra.0244s0007, Cagra.0248s0008,
Cagra.0248s0018, Cagra.0248s0024, Cagra.0248s0025, Cagra.0248s0028, Cagra.0248s0088, Cagra.0248s0107, Cagra.0248s0135, Cagra.0255s0021, Cagra.0255s0030, Cagra.0263s0015, Cagra.0277s0007, Cagra.0301s0010, Cagra.0301s0012, Cagra.0316s0036, Cagra.0316s0039, Cagra.0316s0046, Cagra.0334s0009, Cagra.0342s0043, Cagra.0342s0054, Cagra.0352s0018, Cagra.0380s0057, Cagra.0402s0022, Cagra.0402s0040, Cagra.0402s0052, Cagra.0402s0066,
Cagra.0406s0003, Cagra.0407s0005, Cagra.0410s0008, Cagra.0417s0018, Cagra.0430s0016, Cagra.0430s0042, Cagra.0430s0050, Cagra.0434s0007, Cagra.0434s0008, Cagra.0434s0025, Cagra.0434s0029, Cagra.0434s0039, Cagra.0447s0006, Cagra.0447s0014, Cagra.0448s0032, Cagra.0448s0043, Cagra.0450s0011, Cagra.0454s0012, Cagra.0462s0002, Cagra.0463s0003, Cagra.0483s0014, Cagra.0483s0036, Cagra.0483s0063, Cagra.0487s0011, Cagra.0487s0013,
Cagra.0493s0006, Cagra.0495s0050, Cagra.0495s0068, Cagra.0509s0002, Cagra.0534s0032, Cagra.0534s0038, Cagra.0535s0001, Cagra.0537s0001, Cagra.0537s0017, Cagra.0538s0002, Cagra.0541s0002, Cagra.0541s0003, Cagra.0542s0010, Cagra.0542s0052, Cagra.0551s0005, Cagra.0551s0014, Cagra.0551s0021, Cagra.0551s0029, Cagra.0551s0039, Cagra.0551s0044, Cagra.0551s0047, Cagra.0558s0005, Cagra.0562s0010, Cagra.0562s0017, Cagra.0562s0046,
Cagra.0562s0053, Cagra.0563s0005, Cagra.0566s0009, Cagra.0566s0015, Cagra.0567s0011, Cagra.0567s0014, Cagra.0568s0009, Cagra.0568s0064, Cagra.0568s0076, Cagra.0568s0108, Cagra.0568s0125, Cagra.0568s0132, Cagra.0568s0144, Cagra.0568s0152, Cagra.0568s0153, Cagra.0568s0198, Cagra.0569s0005, Cagra.0569s0031, Cagra.0570s0033, Cagra.0570s0034, Cagra.0578s0014, Cagra.0578s0015, Cagra.0578s0016, Cagra.0578s0023, Cagra.0578s0054,
Cagra.0578s0072, Cagra.0578s0073, Cagra.0578s0078, Cagra.0592s0001, Cagra.0596s0051, Cagra.0596s0063, Cagra.0605s0028, Cagra.0605s0029, Cagra.0605s0052, Cagra.0605s0089, Cagra.0605s0095, Cagra.0605s0096, Cagra.0609s0004, Cagra.0612s0006, Cagra.0612s0009, Cagra.0612s0021, Cagra.0612s0027, Cagra.0612s0034, Cagra.0612s0048, Cagra.0612s0075, Cagra.0612s0079, Cagra.0622s0004, Cagra.0628s0001, Cagra.0628s0004, Cagra.0628s0005,
Cagra.0628s0007, Cagra.0631s0006, Cagra.0635s0028, Cagra.0643s0002, Cagra.0664s0010, Cagra.0664s0012, Cagra.0664s0027, Cagra.0664s0053, Cagra.0664s0054, Cagra.0664s0057, Cagra.0666s0033, Cagra.0684s0001, Cagra.0684s0012, Cagra.0686s0033, Cagra.0686s0034, Cagra.0686s0042, Cagra.0686s0058, Cagra.0686s0059, Cagra.0686s0089, Cagra.0690s0001, Cagra.0690s0005, Cagra.0690s0011, Cagra.0690s0012, Cagra.0690s0036, Cagra.0690s0046,
Cagra.0690s0047, Cagra.0690s0049, Cagra.0690s0056, Cagra.0698s0017, Cagra.0698s0021, Cagra.0701s0012, Cagra.0701s0013, Cagra.0712s0003, Cagra.0712s0006, Cagra.0712s0021, Cagra.0712s0022, Cagra.0712s0028, Cagra.0712s0029, Cagra.0716s0009, Cagra.0716s0014, Cagra.0716s0031, Cagra.0716s0053, Cagra.0716s0054, Cagra.0736s0012, Cagra.0751s0025, Cagra.0753s0010, Cagra.0769s0008, Cagra.0769s0022, Cagra.0779s0003, Cagra.0779s0007,
Cagra.0779s0008, Cagra.0779s0009, Cagra.0779s0016, Cagra.0787s0014, Cagra.0799s0048, Cagra.0799s0049, Cagra.0799s0068, Cagra.0799s0070, Cagra.0799s0075, Cagra.0799s0090, Cagra.0799s0100, Cagra.0799s0115, Cagra.0808s0008, Cagra.0808s0019, Cagra.0812s0024, Cagra.0821s0004, Cagra.0824s0070, Cagra.0824s0071, Cagra.0824s0102, Cagra.0824s0115, Cagra.0834s0028, Cagra.0834s0045, Cagra.0834s0047, Cagra.0834s0048, Cagra.0839s0010,
Cagra.0844s0010, Cagra.0844s0040, Cagra.0844s0042, Cagra.0846s0014, Cagra.0860s0002, Cagra.0860s0007, Cagra.0860s0031, Cagra.0873s0003, Cagra.0878s0007, Cagra.0884s0002, Cagra.0884s0010, Cagra.0888s0032, Cagra.0891s0007, Cagra.0897s0007, Cagra.0897s0010, Cagra.0897s0017, Cagra.0897s0026, Cagra.0897s0027, Cagra.0897s0052, Cagra.0897s0062, Cagra.0897s0063, Cagra.0897s0073, Cagra.0897s0088, Cagra.0909s0016, Cagra.0909s0021,
Cagra.0909s0024, Cagra.0909s0028, Cagra.0917s0008, Cagra.0917s0018, Cagra.0917s0035, Cagra.0917s0036, Cagra.0917s0040, Cagra.0917s0052, Cagra.0917s0054, Cagra.0917s0086, Cagra.0925s0005, Cagra.0925s0006, Cagra.0925s0010, Cagra.0926s0013, Cagra.0926s0073, Cagra.0926s0075, Cagra.0926s0076, Cagra.0932s0010, Cagra.0943s0007, Cagra.0946s0016, Cagra.0946s0019, Cagra.0946s0021, Cagra.0982s0001, Cagra.0982s0003, Cagra.0990s0009,
Cagra.0993s0039, Cagra.0993s0043, Cagra.0993s0057, Cagra.0993s0083, Cagra.0993s0086, Cagra.0993s0105, Cagra.0993s0108, Cagra.0998s0002, Cagra.1013s0037, Cagra.1013s0058, Cagra.1013s0062, Cagra.10160s0001, Cagra.10198s0002, Cagra.10198s0007, Cagra.10221s0002, Cagra.10289s0001, Cagra.10290s0004, Cagra.10303s0003, Cagra.10304s0017, Cagra.10304s0018, Cagra.10339s0001, Cagra.1036s0007, Cagra.1036s0026, Cagra.1036s0027, Cagra.1036s0053,
Cagra.1036s0061, Cagra.10374s0002, Cagra.10399s0006, Cagra.10413s0004, Cagra.10427s0021, Cagra.10427s0030, Cagra.1043s0008, Cagra.1043s0023, Cagra.1043s0035, Cagra.1043s0039, Cagra.1051s0002, Cagra.10540s0001, Cagra.1078s0009, Cagra.1078s0017, Cagra.1080s0007, Cagra.1080s0010, Cagra.10840s0010, Cagra.1085s0008, Cagra.1085s0015, Cagra.1085s0074, Cagra.1085s0075, Cagra.1085s0082, Cagra.1091s0001, Cagra.1103s0005, Cagra.1110s0002,
Cagra.1110s0007, Cagra.1111s0009, Cagra.1111s0016, Cagra.11199s0001, Cagra.11216s0007, Cagra.11315s0005, Cagra.1131s0011, Cagra.1131s0014, Cagra.11327s0005, Cagra.1136s0009, Cagra.11446s0003, Cagra.1148s0012, Cagra.1148s0013, Cagra.11546s0002, Cagra.11546s0016, Cagra.1157s0002, Cagra.1157s0020, Cagra.11598s0010, Cagra.1179s0001, Cagra.1189s0022, Cagra.1189s0065, Cagra.1194s0014, Cagra.1194s0026, Cagra.1194s0036, Cagra.1194s0061,
Cagra.1202s0007, Cagra.12113s0010, Cagra.1211s0004, Cagra.1212s0001, Cagra.12145s0001, Cagra.1216s0007, Cagra.1216s0015, Cagra.1220s0002, Cagra.1225s0012, Cagra.1225s0014, Cagra.1225s0016, Cagra.1225s0023, Cagra.1225s0027, Cagra.1225s0043, Cagra.1225s0086, Cagra.1226s0034, Cagra.1226s0090, Cagra.1232s0023, Cagra.12398s0011, Cagra.12428s0005, Cagra.12428s0009, Cagra.12428s0014, Cagra.12562s0004, Cagra.1261s0017, Cagra.1262s0030,
Cagra.1262s0034, Cagra.1262s0042, Cagra.1264s0013, Cagra.1268s0008, Cagra.1268s0041, Cagra.1300s0004, Cagra.13036s0001, Cagra.13056s0003, Cagra.13056s0007, Cagra.13056s0009, Cagra.13073s0001, Cagra.1310s0014, Cagra.1317s0007, Cagra.1317s0013, Cagra.1317s0014, Cagra.1317s0018, Cagra.1317s0041, Cagra.1317s0046, Cagra.1317s0048, Cagra.1317s0057, Cagra.1317s0058, Cagra.1317s0083, Cagra.13237s0003, Cagra.1336s0003, Cagra.1360s0002,
Cagra.13611s0002, Cagra.13611s0003, Cagra.1361s0030, Cagra.1361s0042, Cagra.1361s0047, Cagra.1361s0065, Cagra.1365s0008, Cagra.1365s0036, Cagra.1365s0046, Cagra.1365s0090, Cagra.1365s0094, Cagra.1372s0035, Cagra.13749s0003, Cagra.13768s0014, Cagra.13768s0015, Cagra.1378s0003, Cagra.1383s0031, Cagra.1383s0042, Cagra.1383s0043, Cagra.1383s0062, Cagra.1390s0002, Cagra.1390s0006, Cagra.1390s0019, Cagra.1390s0020, Cagra.1398s0042,
Cagra.1399s0005, Cagra.14002s0008, Cagra.14254s0002, Cagra.14283s0001, Cagra.1443s0001, Cagra.1443s0015, Cagra.1443s0016, Cagra.1451s0005, Cagra.1472s0012, Cagra.14743s0001, Cagra.14900s0004, Cagra.1491s0004, Cagra.14982s0007, Cagra.15017s0001, Cagra.15036s0006, Cagra.15036s0007, Cagra.15036s0011, Cagra.15036s0027, Cagra.15036s0036, Cagra.15036s0042, Cagra.15036s0046, Cagra.15046s0002, Cagra.1504s0007, Cagra.1504s0013, Cagra.1504s0037,
Cagra.1504s0063, Cagra.1504s0064, Cagra.1508s0009, Cagra.1508s0035, Cagra.1508s0050, Cagra.1508s0064, Cagra.1508s0082, Cagra.1508s0119, Cagra.1508s0139, Cagra.1508s0140, Cagra.1508s0152, Cagra.1508s0164, Cagra.1508s0172, Cagra.1517s0022, Cagra.1517s0025, Cagra.15225s0006, Cagra.15322s0001, Cagra.1535s0015, Cagra.1536s0008, Cagra.1536s0011, Cagra.1549s0007, Cagra.1554s0001, Cagra.1561s0026, Cagra.1561s0028, Cagra.1561s0043,
Cagra.1561s0044, Cagra.1561s0050, Cagra.1562s0002, Cagra.1569s0006, Cagra.1569s0010, Cagra.15722s0001, Cagra.1595s0013, Cagra.1595s0017, Cagra.1597s0010, Cagra.1597s0020, Cagra.16070s0004, Cagra.16111s0004, Cagra.16111s0008, Cagra.1618s0016, Cagra.1618s0017, Cagra.16217s0002, Cagra.1626s0021, Cagra.1629s0021, Cagra.1629s0022, Cagra.1629s0044, Cagra.1629s0045, Cagra.1629s0057, Cagra.1629s0058, Cagra.1629s0060, Cagra.1629s0093,
Cagra.1632s0008, Cagra.1632s0037, Cagra.1637s0008, Cagra.1637s0009, Cagra.1642s0019, Cagra.1642s0020, Cagra.1642s0033, Cagra.1642s0042, Cagra.1642s0055, Cagra.1642s0082, Cagra.1642s0103, Cagra.1642s0108, Cagra.1655s0016, Cagra.1655s0028, Cagra.1655s0059, Cagra.1655s0066, Cagra.16630s0011, Cagra.1671s0002, Cagra.1671s0012, Cagra.1671s0013, Cagra.1671s0031, Cagra.1671s0049, Cagra.1671s0052, Cagra.1671s0056, Cagra.1671s0080,
Cagra.1671s0085, Cagra.1671s0095, Cagra.1671s0106, Cagra.1671s0120, Cagra.1671s0136, Cagra.1671s0148, Cagra.1671s0181, Cagra.1671s0187, Cagra.1671s0192, Cagra.1671s0225, Cagra.1671s0241, Cagra.1671s0249, Cagra.1671s0263, Cagra.1671s0269, Cagra.1671s0271, Cagra.1671s0272, Cagra.1671s0276, Cagra.1671s0287, Cagra.1671s0312, Cagra.1671s0324, Cagra.1671s0332, Cagra.1671s0333, Cagra.1671s0370, Cagra.1671s0371, Cagra.1671s0386,
Cagra.1671s0393, Cagra.1671s0400, Cagra.16763s0003, Cagra.1681s0028, Cagra.1681s0029, Cagra.1681s0030, Cagra.1681s0054, Cagra.1681s0055, Cagra.16943s0005, Cagra.1695s0008, Cagra.1695s0012, Cagra.1702s0003, Cagra.1704s0001, Cagra.1707s0003, Cagra.17175s0001, Cagra.1718s0011, Cagra.17198s0001, Cagra.1725s0002, Cagra.1725s0016, Cagra.1725s0025, Cagra.1725s0027, Cagra.1725s0040, Cagra.1725s0049, Cagra.1725s0074, Cagra.1725s0075,
Cagra.1725s0076, Cagra.1725s0086, Cagra.1725s0112, Cagra.1725s0117, Cagra.1725s0130, Cagra.1725s0133, Cagra.1725s0139, Cagra.1725s0143, Cagra.1735s0003, Cagra.1742s0017, Cagra.1742s0036, Cagra.1761s0007, Cagra.17706s0002, Cagra.1777s0019, Cagra.1777s0027, Cagra.1777s0040, Cagra.1777s0041, Cagra.17899s0003, Cagra.17899s0004, Cagra.18080s0002, Cagra.1822s0018, Cagra.1822s0023, Cagra.1822s0039, Cagra.1822s0052, Cagra.1822s0083,
Cagra.1838s0019, Cagra.1838s0022, Cagra.1838s0039, Cagra.1838s0044, Cagra.18459s0005, Cagra.1850s0010, Cagra.1850s0024, Cagra.1850s0026, Cagra.1891s0007, Cagra.1891s0008, Cagra.1912s0006, Cagra.1914s0035, Cagra.19171s0004, Cagra.1917s0015, Cagra.1917s0018, Cagra.1954s0001, Cagra.19572s0002, Cagra.19572s0006, Cagra.1961s0074, Cagra.1968s0002, Cagra.1968s0010, Cagra.1968s0023, Cagra.1968s0046, Cagra.1968s0049, Cagra.1968s0069,
Cagra.1968s0090, Cagra.1968s0104, Cagra.1968s0108, Cagra.1968s0110, Cagra.1968s0152, Cagra.19778s0002, Cagra.1981s0046, Cagra.1986s0003, Cagra.2021s0005, Cagra.2027s0010, Cagra.20869s0001, Cagra.20869s0002, Cagra.2087s0002, Cagra.20893s0002, Cagra.2098s0042, Cagra.2098s0048, Cagra.2098s0061, Cagra.2098s0062, Cagra.2098s0082, Cagra.20992s0001, Cagra.2117s0023, Cagra.2117s0027, Cagra.2117s0045, Cagra.2117s0046, Cagra.21437s0002,
Cagra.2145s0005, Cagra.2151s0006, Cagra.2175s0015, Cagra.2175s0027, Cagra.2175s0028, Cagra.2175s0040, Cagra.2178s0008, Cagra.2179s0018, Cagra.2179s0030, Cagra.2179s0053, Cagra.2181s0004, Cagra.2186s0001, Cagra.21934s0002, Cagra.2197s0046, Cagra.21986s0004, Cagra.2235s0027, Cagra.2235s0036, Cagra.2236s0001, Cagra.2236s0002, Cagra.2236s0014, Cagra.2236s0015, Cagra.2236s0030, Cagra.2236s0040, Cagra.2238s0003, Cagra.2238s0029,
Cagra.2238s0031, Cagra.2238s0041, Cagra.2238s0076, Cagra.2238s0085, Cagra.2238s0087, Cagra.2238s0091, Cagra.2240s0005, Cagra.2240s0054, Cagra.22660s0001, Cagra.22732s0001, Cagra.2281s0003, Cagra.2281s0018, Cagra.2310s0007, Cagra.23157s0002, Cagra.2328s0001, Cagra.2346s0012, Cagra.2350s0013, Cagra.2350s0014, Cagra.2350s0031, Cagra.2350s0032, Cagra.2350s0033, Cagra.2350s0035, Cagra.2350s0050, Cagra.2350s0055, Cagra.2350s0077,
Cagra.2350s0078, Cagra.2374s0024, Cagra.23907s0008, Cagra.23907s0017, Cagra.2407s0007, Cagra.2418s0022, Cagra.2418s0025, Cagra.2418s0028, Cagra.2428s0008, Cagra.24333s0001, Cagra.2438s0009, Cagra.2438s0022, Cagra.24395s0004, Cagra.2471s0018, Cagra.2489s0009, Cagra.2495s0007, Cagra.2495s0021, Cagra.2495s0029, Cagra.25155s0006, Cagra.2515s0007, Cagra.2515s0017, Cagra.2515s0073, Cagra.2519s0012, Cagra.2519s0043, Cagra.25238s0001,
Cagra.25489s0008, Cagra.2564s0010, Cagra.2564s0028, Cagra.2564s0031, Cagra.2564s0032, Cagra.25689s0001, Cagra.2584s0012, Cagra.25917s0011, Cagra.2622s0015, Cagra.2622s0029, Cagra.2623s0008, Cagra.2623s0009, Cagra.2625s0020, Cagra.2629s0007, Cagra.2636s0002, Cagra.2636s0027, Cagra.2637s0002, Cagra.26390s0003, Cagra.26570s0001, Cagra.2662s0005, Cagra.2692s0002, Cagra.2692s0019, Cagra.2692s0036, Cagra.2692s0037, Cagra.2761s0004,
Cagra.2767s0005, Cagra.2771s0007, Cagra.2774s0007, Cagra.2830s0002, Cagra.2848s0005, Cagra.2848s0007, Cagra.2848s0021, Cagra.2848s0028, Cagra.2848s0032, Cagra.2848s0054, Cagra.2849s0004, Cagra.2849s0011, Cagra.2849s0012, Cagra.2864s0001, Cagra.2864s0002, Cagra.2897s0022, Cagra.29077s0001, Cagra.2925s0003, Cagra.2925s0018, Cagra.2925s0040, Cagra.2925s0043, Cagra.2935s0014, Cagra.2956s0002, Cagra.2961s0038, Cagra.29644s0001,
Cagra.2968s0009, Cagra.2968s0010, Cagra.2969s0005, Cagra.2991s0004, Cagra.2991s0016, Cagra.2991s0027, Cagra.29975s0001, Cagra.3025s0006, Cagra.30264s0001, Cagra.3126s0018, Cagra.3132s0028, Cagra.3134s0011, Cagra.3166s0055, Cagra.3182s0001, Cagra.3262s0028, Cagra.3264s0004, Cagra.3264s0015, Cagra.3271s0009, Cagra.3343s0003, Cagra.3346s0028, Cagra.3356s0037, Cagra.3356s0044, Cagra.3356s0045, Cagra.3356s0048, Cagra.3356s0061,
Cagra.3356s0062, Cagra.3359s0003, Cagra.3359s0008, Cagra.3364s0015, Cagra.3366s0013, Cagra.3373s0030, Cagra.3373s0033, Cagra.3373s0039, Cagra.3380s0002, Cagra.3380s0007, Cagra.3392s0001, Cagra.3392s0003, Cagra.3434s0001, Cagra.3467s0029, Cagra.3467s0043, Cagra.3467s0046, Cagra.3467s0056, Cagra.3474s0002, Cagra.3474s0003, Cagra.3474s0011, Cagra.3474s0022, Cagra.3489s0002, Cagra.3501s0019, Cagra.3501s0033, Cagra.3501s0039,
Cagra.3501s0043, Cagra.3501s0046, Cagra.3501s0078, Cagra.3501s0096, Cagra.3501s0115, Cagra.3501s0126, Cagra.3501s0127, Cagra.3501s0141, Cagra.3501s0148, Cagra.3501s0163, Cagra.3514s0013, Cagra.3517s0017, Cagra.3517s0034, Cagra.3517s0054, Cagra.3517s0055, Cagra.3517s0056, Cagra.3519s0007, Cagra.3519s0027, Cagra.3527s0006, Cagra.3527s0010, Cagra.3527s0041, Cagra.3528s0008, Cagra.3631s0003, Cagra.3631s0004, Cagra.3631s0012,
Cagra.3641s0014, Cagra.3651s0010, Cagra.3675s0011, Cagra.3675s0013, Cagra.3675s0017, Cagra.3678s0002, Cagra.3678s0005, Cagra.3678s0006, Cagra.3691s0001, Cagra.3696s0003, Cagra.3696s0013, Cagra.3706s0013, Cagra.3706s0029, Cagra.3706s0038, Cagra.3706s0048, Cagra.3744s0006, Cagra.3745s0024, Cagra.3782s0001, Cagra.3782s0017, Cagra.3793s0011, Cagra.3802s0001, Cagra.3807s0008, Cagra.3807s0021, Cagra.3807s0036, Cagra.3807s0040,
Cagra.3807s0044, Cagra.3807s0060, Cagra.3823s0003, Cagra.3862s0002, Cagra.3924s0001, Cagra.4003s0013, Cagra.4031s0052, Cagra.4044s0004, Cagra.4044s0006, Cagra.4077s0002, Cagra.4082s0006, Cagra.4091s0026, Cagra.4093s0003, Cagra.4093s0005, Cagra.4093s0011, Cagra.4093s0028, Cagra.4097s0001, Cagra.4118s0006, Cagra.4122s0002, Cagra.4137s0013, Cagra.4138s0002, Cagra.4138s0006, Cagra.4138s0042, Cagra.4153s0019, Cagra.4153s0022,
Cagra.4190s0002, Cagra.4190s0003, Cagra.4191s0001, Cagra.4222s0006, Cagra.4239s0007, Cagra.4243s0006, Cagra.4243s0007, Cagra.4268s0011, Cagra.4306s0001, Cagra.4306s0007, Cagra.4306s0012, Cagra.4354s0005, Cagra.4354s0006, Cagra.4354s0007, Cagra.4354s0018, Cagra.4354s0022, Cagra.4354s0027, Cagra.4395s0012, Cagra.4395s0016, Cagra.4395s0023, Cagra.4395s0036, Cagra.4395s0058, Cagra.4395s0104, Cagra.4395s0117, Cagra.4395s0143,
Cagra.4395s0148, Cagra.4395s0167, Cagra.4395s0188, Cagra.4395s0199, Cagra.4395s0221, Cagra.4395s0222, Cagra.4396s0013, Cagra.4396s0034, Cagra.4396s0042, Cagra.4396s0060, Cagra.4399s0021, Cagra.4415s0004, Cagra.4431s0001, Cagra.4440s0003, Cagra.4456s0016, Cagra.4491s0003, Cagra.4491s0010, Cagra.4539s0001, Cagra.4553s0001, Cagra.4553s0031, Cagra.4586s0003, Cagra.4610s0003, Cagra.4643s0005, Cagra.4686s0011, Cagra.4694s0002,
Cagra.4698s0007, Cagra.4845s0004, Cagra.4849s0004, Cagra.4877s0001, Cagra.4909s0004, Cagra.4909s0039, Cagra.4909s0040, Cagra.4909s0044, Cagra.4961s0011, Cagra.5013s0004, Cagra.5013s0007, Cagra.5070s0011, Cagra.5070s0012, Cagra.5118s0021, Cagra.5118s0024, Cagra.5131s0001, Cagra.5131s0005, Cagra.5163s0013, Cagra.5180s0003, Cagra.5249s0009, Cagra.5249s0010, Cagra.5249s0015, Cagra.5249s0023, Cagra.5278s0002, Cagra.5414s0012,
Cagra.5414s0030, Cagra.5414s0031, Cagra.5414s0051, Cagra.5447s0006, Cagra.5478s0001, Cagra.5478s0002, Cagra.5497s0011, Cagra.5497s0027, Cagra.5557s0005, Cagra.5641s0007, Cagra.5641s0020, Cagra.5641s0026, Cagra.5641s0048, Cagra.5647s0009, Cagra.5647s0048, Cagra.5711s0002, Cagra.5742s0006, Cagra.5742s0007, Cagra.5742s0010, Cagra.5742s0017, Cagra.5770s0001, Cagra.5770s0003, Cagra.5770s0007, Cagra.5862s0009, Cagra.5862s0018,
Cagra.5905s0008, Cagra.5954s0013, Cagra.6008s0004, Cagra.6011s0016, Cagra.6019s0007, Cagra.6049s0003, Cagra.6133s0005, Cagra.6133s0032, Cagra.6165s0001, Cagra.6254s0015, Cagra.6254s0021, Cagra.6254s0043, Cagra.6296s0001, Cagra.6296s0005, Cagra.6307s0002, Cagra.6357s0004, Cagra.6357s0008, Cagra.6400s0006, Cagra.6520s0001, Cagra.6575s0001, Cagra.6594s0026, Cagra.6622s0003, Cagra.6622s0015, Cagra.6624s0027, Cagra.6652s0006,
Cagra.6677s0005, Cagra.6722s0005, Cagra.6757s0002, Cagra.6777s0002, Cagra.6777s0008, Cagra.6777s0014, Cagra.6777s0025, Cagra.6845s0057, Cagra.6942s0036, Cagra.6943s0013, Cagra.6943s0031, Cagra.6943s0033, Cagra.6952s0011, Cagra.7028s0002, Cagra.7048s0003, Cagra.7199s0001, Cagra.7242s0006, Cagra.7254s0001, Cagra.7254s0015, Cagra.7286s0003, Cagra.7352s0002, Cagra.7423s0001, Cagra.7458s0002, Cagra.7458s0007, Cagra.7458s0012,
Cagra.7484s0003, Cagra.7526s0013, Cagra.7654s0003, Cagra.7848s0001, Cagra.7888s0001, Cagra.7888s0007, Cagra.7888s0008, Cagra.7974s0014, Cagra.8005s0011, Cagra.8005s0021, Cagra.8005s0026, Cagra.8164s0006, Cagra.8164s0010, Cagra.8164s0011, Cagra.8209s0004, Cagra.8287s0004, Cagra.8372s0007, Cagra.8372s0014, Cagra.8372s0018, Cagra.8400s0002, Cagra.8551s0002, Cagra.8586s0005, Cagra.8632s0011, Cagra.8658s0002, Cagra.8807s0004,
Cagra.8874s0012, Cagra.8942s0003, Cagra.8966s0005, Cagra.9217s0005, Cagra.9217s0030, Cagra.9566s0008, Cagra.9601s0001, Cagra.9680s0001, Cagra.9757s0001, Cagra.9801s0011, Cagra.9801s0021

Regulon: Cagra.2519s0056 targets
